Pantothenate and CoA biosynthesis - Vulcanisaeta moutnovskia
KEGG pathway vmo00770
Organism: Vulcanisaeta moutnovskia (Prokaryotes > Archaea > Thermoproteota > Vulcanisaeta)
Genes are placed on KEGG's reference pathway by orthology. The organism may not use every step.
Class: Metabolism > Metabolism of cofactors and vitamins

## Coenzyme A biosynthesis, archaea, 2-oxoisovalerate => 4-phosphopantoate => CoA (module M00914, partly present)
Step 1: 3-Methyl-2-oxobutanoic acid => 2-Dehydropantoate. Reaction R01226. No gene is listed for this step.
Step 2: 2-Dehydropantoate <=> (R)-Pantoate. Reaction R02472. No gene is listed for this step.
Step 3: (R)-Pantoate => (R)-4-Phosphopantoate. ATP + (R)-Pantoate <=> ADP + (R)-4-Phosphopantoate (R09378, EC 2.7.1.169). Catalysed by pantoate kinase: VMUT_1929.
Step 4: (R)-4-Phosphopantoate => D-4'-Phosphopantothenate. ATP + (R)-4-Phosphopantoate + beta-Alanine <=> AMP + Diphosphate + D-4'-Phosphopantothenate (R09379, EC 6.3.2.36). Catalysed by 4-phosphopantoate---beta-alanine ligase: VMUT_1928.
Step 5: D-4'-Phosphopantothenate => (R)-4'-Phosphopantothenoyl-L-cysteine. CTP + D-4'-Phosphopantothenate + L-Cysteine <=> CMP + Diphosphate + (R)-4'-Phosphopantothenoyl-L-cysteine (R04231, EC 6.3.2.5). Catalysed by phosphopantothenoylcysteine decarboxylase / phosphopantothenate---cysteine ligase: VMUT_1137.
Step 6: (R)-4'-Phosphopantothenoyl-L-cysteine => Pantetheine 4'-phosphate. (R)-4'-Phosphopantothenoyl-L-cysteine <=> Pantetheine 4'-phosphate + CO2 (R03269, EC 4.1.1.36). Catalysed by phosphopantothenoylcysteine decarboxylase / phosphopantothenate---cysteine ligase: VMUT_1137.
Step 7: Pantetheine 4'-phosphate <=> Dephospho-CoA. ATP + Pantetheine 4'-phosphate <=> Diphosphate + Dephospho-CoA (R03035, EC 2.7.7.3). Catalysed by pantetheine-phosphate adenylyltransferase: VMUT_0123.
Step 8: Dephospho-CoA => CoA. GTP + Dephospho-CoA <=> GDP + CoA (R12608, EC 2.7.1.237). Catalysed by GTP-dependent dephospho-CoA kinase: VMUT_0665.

## Further reactions
- L-Valine <=> 3-Methyl-2-oxobutanoic acid. L-Valine + 2-Oxoglutarate <=> 3-Methyl-2-oxobutanoic acid + L-Glutamate (R01214, EC 2.6.1.42). Catalysed by branched-chain amino acid aminotransferase: VMUT_0738.
- 3-Aminopropanal => beta-Alanine. 3-Aminopropanal + NAD+ + H2O <=> beta-Alanine + NADH + H+ (R00904, EC 1.2.1.3). Catalysed by aldehyde dehydrogenase (NAD+): VMUT_1167.
- Pyruvate => (S)-2-Acetolactate. (S)-2-Acetolactate + CO2 <=> 2 Pyruvate (R00226, EC 2.2.1.6). Catalysed by acetolactate synthase I/II/III large subunit: VMUT_1372, VMUT_1521; acetolactate synthase II small subunit: VMUT_1522.
- (S)-2-Acetolactate => (R)-2,3-Dihydroxy-3-methylbutanoate. (R)-2,3-Dihydroxy-3-methylbutanoate + NADP+ <=> (S)-2-Acetolactate + NADPH + H+ (R04439, EC 1.1.1.86). Catalysed by ketol-acid reductoisomerase: VMUT_0195, VMUT_1523.
- (R)-2,3-Dihydroxy-3-methylbutanoate => 3-Methyl-2-oxobutanoic acid. (R)-2,3-Dihydroxy-3-methylbutanoate <=> 3-Methyl-2-oxobutanoic acid + H2O (R04441, EC 4.2.1.9). Catalysed by dihydroxy-acid dehydratase: VMUT_0536, VMUT_1294.
- 3-Ureidopropionate => beta-Alanine. 3-Ureidopropionate + H2O <=> beta-Alanine + CO2 + Ammonia (R00905, EC 3.5.1.6). Catalysed by beta-ureidopropionase / N-carbamoyl-L-amino-acid hydrolase: VMUT_1157.

## Modules complete in this genome
- Valine/isoleucine biosynthesis, pyruvate => valine / 2-oxobutanoate => isoleucine (M00019)
